Carnitine biosynthesis in Choanephora cucurbitarum

Class: Amine and polyamine biosynthesis. Proteins placed by automatic annotation (unreviewed entries).

Member: trimethyllysine dioxygenase (EC 1.14.11.8). Genes: cbs-1 (A0J61_03984, A0A1C7NFZ4)
  N(6),N(6),N(6)-trimethyl-L-lysine + 2-oxoglutarate + O2 = (3S)-3-hydroxy-N(6),N(6),N(6)-trimethyl-L-lysine + succinate + CO2 [RHEA:14181]
